Cofactor and Prosthetic Group Biosynthesis in Nitratiruptor tergarcus DSM 16512
Subsystem of EMBL GEMs Nitratiruptor tergarcus DSM 16512, a genome-scale metabolic model of Nitratiruptor tergarcus DSM 16512. It holds 84 reactions and 69 genes.
The model file names no subsystems; reactions are grouped by the subsystem or pathway that their identifiers have in BiGG, VMH, KEGG or MetaCyc, so a group may be only a fragment of its pathway.

1. 5'-deoxyadenosine nuclosidase
   5'-Deoxyadenosine + H2O => 5'-deoxyribose + Adenine  (cytosol)

2. 4-amino-4-deoxychorismate synthase, EC 2.6.1.85
   Chorismate + L-Glutamine => 4-amino-4-deoxychorismate + L-Glutamate  (cytosol)
   Genes: WP_084275301.1 and WP_084275556.1

3. 4-aminobenzoate synthase, EC 4.1.3.38
   4-amino-4-deoxychorismate => 4-Aminobenzoate + H+ + Pyruvate  (cytosol)
   Genes: WP_084275826.1

4. 1-deoxy-D-xylulose 5-phosphate synthase, EC 2.2.1.7
   Glyceraldehyde 3-phosphate + H+ + Pyruvate => CO2 + 1-deoxy-D-xylulose 5-phosphate  (cytosol)
   Genes: WP_084275316.1

5. 1-deoxy-D-xylulose reductoisomerase, EC 1.1.1.267
   1-deoxy-D-xylulose 5-phosphate + H+ + Nicotinamide adenine dinucleotide phosphate - reduced => 2-C-methyl-D-erythritol 4-phosphate + Nicotinamide adenine dinucleotide phosphate  (cytosol)
   Genes: WP_084276549.1

6. 2-C-methyl-D-erythritol 4-phosphate cytidylyltransferase, EC 2.7.7.60
   2-C-methyl-D-erythritol 4-phosphate + CTP + H+ => 4-(cytidine 5'-diphospho)-2-C-methyl-D-erythritol + Diphosphate  (cytosol)
   Genes: WP_084275498.1

7. 4-(cytidine 5'-diphospho)-2-C-methyl-D-erythritol kinase, EC 2.7.1.148
   4-(cytidine 5'-diphospho)-2-C-methyl-D-erythritol + ATP => 2-phospho-4-(cytidine 5'-diphospho)-2-C-methyl-D-erythritol + ADP + H+  (cytosol)
   Genes: WP_084274562.1

8. 2-C-methyl-D-erythritol 2,4-cyclodiphosphate synthase, EC 4.6.1.12
   2-phospho-4-(cytidine 5'-diphospho)-2-C-methyl-D-erythritol => 2-C-methyl-D-erythritol 2,4-cyclodiphosphate + CMP  (cytosol)
   Genes: WP_084275498.1

9. Pyridoxine 5'-phosphate synthase
   1-deoxy-D-xylulose 5-phosphate + Nicotinamide adenine dinucleotide + O-Phospho-4-hydroxy-L-threonine => CO2 + H+ + 2 H2O + Nicotinamide adenine dinucleotide - reduced + Pyridoxine 5'-phosphate + Phosphate  (cytosol)
   Genes: WP_084276158.1 or (WP_084276156.1 and WP_084276158.1)

10. Pyridoxine 5'-phosphate oxidase, EC 1.4.3.5
   O2 + Pyridoxine 5'-phosphate => Hydrogen peroxide + Pyridoxal 5'-phosphate  (cytosol)
   Genes: WP_084275118.1

11. Pyridoxine 5-phosphate phosphatase, EC 3.1.3.74
   H2O + Pyridoxine 5'-phosphate => Phosphate + Pyridoxine  (cytosol)
   Genes: WP_084276106.1 or WP_084276239.1

12. Pyridoxine kinase, EC 2.7.1.35
   ATP + Pyridoxine => ADP + H+ + Pyridoxine 5'-phosphate  (cytosol)

13. Thiazole phosphate synthesis
   ATP + L-Cysteine + 1-deoxy-D-xylulose 5-phosphate + L-Tyrosine => 4-Methyl-5-(2-phosphoethyl)-thiazole + L-Alanine + AMP + CO2 + H+ + H2O + Diphosphate + 4-Hydroxy-benzyl alcohol  (cytosol)

14. Thiamine-phosphate diphosphorylase, EC 2.5.1.3
   2-Methyl-4-amino-5-hydroxymethylpyrimidine diphosphate + 4-Methyl-5-(2-phosphoethyl)-thiazole + H+ => Diphosphate + Thiamin monophosphate  (cytosol)
   Genes: WP_084274928.1 or WP_084275577.1 or WP_084275997.1

15. Thiamine-phosphate kinase, EC 2.7.4.16
   ATP + Thiamin monophosphate => ADP + Thiamine diphosphate  (cytosol)
   Genes: WP_084276210.1

16. Dihydrofolate synthase, EC 6.3.2.17
   ATP + Dihydropteroate + L-Glutamate => ADP + 7,8-Dihydrofolate + H+ + Phosphate  (cytosol)
   Genes: WP_084276533.1

17. Dihydrofolate reductase, EC 1.5.1.3
   7,8-Dihydrofolate + H+ + Nicotinamide adenine dinucleotide phosphate - reduced <=> Nicotinamide adenine dinucleotide phosphate + 5,6,7,8-Tetrahydrofolate  (cytosol)

18. Glutamyl-tRNA synthetase, EC 6.1.1.24
   ATP + L-Glutamate + TRNA (Glu) => AMP + L-Glutamyl-tRNA(Glu) + Diphosphate  (cytosol)
   Genes: WP_084274770.1 and WP_084275796.1

19. Glutamyl-tRNA reductase, EC 1.2.1.70
   L-Glutamyl-tRNA(Glu) + H+ + Nicotinamide adenine dinucleotide phosphate - reduced => L-Glutamate 1-semialdehyde + Nicotinamide adenine dinucleotide phosphate + TRNA (Glu)  (cytosol)
   Genes: WP_084276058.1

20. Glutamate-1-semialdehyde aminotransferase, EC 5.4.3.8
   L-Glutamate 1-semialdehyde <=> 5-Amino-4-oxopentanoate  (cytosol)
   Genes: WP_084275687.1

21. Porphobilinogen synthase, EC 4.2.1.24
   2 5-Amino-4-oxopentanoate => H+ + 2 H2O + Porphobilinogen  (cytosol)
   Genes: WP_084275278.1

22. Hydroxymethylbilane synthase, EC 4.3.1.8
   H2O + 4 Porphobilinogen => Hydroxymethylbilane + 4 Ammonium  (cytosol)
   Genes: WP_084276052.1

23. Uroporphyrinogen-III synthase, EC 4.2.1.75
   Hydroxymethylbilane => H2O + Uroporphyrinogen III  (cytosol)
   Genes: WP_084274869.1 or WP_084276466.1

24. Uroporphyrinogen methyltransferase, EC 2.1.1.107
   2 S-Adenosyl-L-methionine + Uroporphyrinogen III => 2 S-Adenosyl-L-homocysteine + Dihydrosirohydrochlorin + H+  (cytosol)
   Genes: WP_084274869.1

25. Sirohydrochlorin dehydrogenase (NAD), EC 1.3.1.76
   Dihydrosirohydrochlorin + Nicotinamide adenine dinucleotide => H+ + Nicotinamide adenine dinucleotide - reduced + Sirohydrochlorin  (cytosol)
   Genes: WP_084274855.1 or WP_084274869.1

26. Sirohydrochlorin ferrochelatase, EC 4.99.1.4
   Fe2+ + Sirohydrochlorin => 3 H+ + Siroheme  (cytosol)
   Genes: WP_084274855.1 or WP_084274869.1

27. Uroporphyrinogen decarboxylase (uroporphyrinogen III), EC 4.1.1.37
   4 H+ + Uroporphyrinogen III => 4 CO2 + Coproporphyrinogen III  (cytosol)
   Genes: WP_084275374.1

28. Coproporphyrinogen oxidase (O2 required), EC 1.3.3.3
   Coproporphyrinogen III + 2 H+ + O2 => 2 CO2 + 2 H2O + Protoporphyrinogen IX  (cytosol)
   Genes: WP_084274641.1 or (WP_084275281.1 and WP_084275631.1)

29. Protoporphyrinogen oxidase (aerobic), EC 1.3.3.4
   1.5 O2 + Protoporphyrinogen IX => 3 H2O + Protoporphyrin  (cytosol)
   Genes: WP_084275144.1 or WP_084276083.1

30. Ferrochelatase, EC 4.99.1.1
   Fe2+ + Protoporphyrin => 2 H+ + Protoheme  (cytosol)
   Genes: WP_084275698.1

31. O-Phospho-4-hydroxy-L-threonine:2-oxoglutarate aminotransferase, EC 2.6.1.52
   L-Glutamate + 2-Oxo-3-hydroxy-4-phosphobutanoate <=> 2-Oxoglutarate + O-Phospho-4-hydroxy-L-threonine  (cytosol)

32. 5-amino-6-(5-phosphoribosylamino)uracil reductase, EC 1.1.1.193
   5-Amino-6-(5'-phosphoribosylamino)uracil + H+ + Nicotinamide adenine dinucleotide phosphate - reduced => 5-Amino-6-(5'-phosphoribitylamino)uracil + Nicotinamide adenine dinucleotide phosphate  (cytosol)
   Genes: WP_084275351.1

33. Pyrimidine phosphatase, EC 3.1.3.-
   5-Amino-6-(5'-phosphoribitylamino)uracil + H2O => 4-(1-D-Ribitylamino)-5-aminouracil + Phosphate  (cytosol)

34. Riboflavin synthase, EC 2.5.1.78
   4-(1-D-Ribitylamino)-5-aminouracil + 3,4-dihydroxy-2-butanone 4-phosphate => 6,7-Dimethyl-8-(1-D-ribityl)lumazine + 2 H2O + Phosphate  (cytosol)
   Genes: WP_084274715.1 and WP_084276489.1

35. Riboflavin synthase, EC 2.5.1.9
   2 6,7-Dimethyl-8-(1-D-ribityl)lumazine => 4-(1-D-Ribitylamino)-5-aminouracil + Riboflavin  (cytosol)
   Genes: WP_084274715.1 and WP_084276489.1

36. Riboflavin kinase, EC 2.7.1.26
   ATP + Riboflavin => ADP + FMN + H+  (cytosol)
   Genes: WP_084276586.1

37. FMN adenylyltransferase, EC 2.7.7.2
   ATP + FMN + H+ => Flavin adenine dinucleotide oxidized + Diphosphate  (cytosol)
   Genes: WP_084276586.1

38. Aspartate 1-decarboxylase, EC 4.1.1.15
   L-Aspartate + H+ => Beta-Alanine + CO2  (cytosol)
   Genes: WP_084275191.1

39. Pantothenate synthase, EC 6.3.2.1
   Beta-Alanine + ATP + (R)-Pantoate => AMP + H+ + (R)-Pantothenate + Diphosphate  (cytosol)
   Genes: WP_084274627.1

40. Pantothenate kinase, EC 2.7.1.33
   ATP + (R)-Pantothenate => D-4'-Phosphopantothenate + ADP + H+  (cytosol)
   Genes: WP_084275601.1

41. Phosphopantothenate-cysteine ligase, EC 6.3.2.5
   D-4'-Phosphopantothenate + CTP + L-Cysteine => N-((R)-4-Phosphopantothenoyl)-L-cysteine + CMP + H+ + Diphosphate  (cytosol)
   Genes: WP_084276587.1

42. Phosphopantothenoylcysteine decarboxylase, EC 4.1.1.36
   N-((R)-4-Phosphopantothenoyl)-L-cysteine + H+ => CO2 + Pantetheine 4'-phosphate  (cytosol)
   Genes: WP_084276587.1

43. Pantetheine-phosphate adenylyltransferase, EC 2.7.7.3
   ATP + H+ + Pantetheine 4'-phosphate => Dephospho-CoA + Diphosphate  (cytosol)
   Genes: WP_084275817.1

44. Dephospho-CoA kinase, EC 2.7.1.24
   ATP + Dephospho-CoA => ADP + Coenzyme A + H+  (cytosol)
   Genes: WP_084275017.1

45. L-aspartate oxidase
   L-Aspartate + Ubiquinone-8 => H+ + Iminoaspartate + Ubiquinol-8  (cytosol)
   Genes: WP_084276469.1

46. Quinolinate synthase, EC 2.5.1.72
   Dihydroxyacetone phosphate + Iminoaspartate => 2 H2O + Phosphate + Quinolinate  (cytosol)
   Genes: WP_084275340.1

47. Nicotinate-nucleotide diphosphorylase (carboxylating), EC 2.4.2.19
   2 H+ + 5-Phospho-alpha-D-ribose 1-diphosphate + Quinolinate => CO2 + Nicotinate D-ribonucleotide + Diphosphate  (cytosol)
   Genes: WP_084275341.1

48. L-aspartate oxidase
   L-Aspartate + Menaquinone 8 => H+ + Iminoaspartate + Menaquinol 8  (cytosol)
   Genes: WP_084276469.1

49. L-aspartate oxidase, EC 1.5.99
   L-Aspartate + Fumarate => H+ + Iminoaspartate + Succinate  (cytosol)
   Genes: WP_084276469.1

50. L-aspartate oxidase, EC 1.4.3.16
   L-Aspartate + O2 => H+ + Hydrogen peroxide + Iminoaspartate  (cytosol)
   Genes: WP_084276469.1

51. Biotin synthase (ala-L producing)
   L-Cysteine + Dethiobiotin => L-Alanine + Biotin + 2 H+  (cytosol)
   Genes: WP_084274783.1

52. Biotin synthase, EC 2.8.1.6
   Dethiobiotin + 2 Sulfur <=> Biotin + Hydrogen sulfide  (cytosol)

53. 3,4-Dihydroxy-2-butanone-4-phosphate synthase, EC 4.1.99.12
   D-Ribulose 5-phosphate => 3,4-dihydroxy-2-butanone 4-phosphate + Formate + H+  (cytosol)
   Genes: WP_084276227.1

54. 1-hydroxy-2-methyl-2-(E)-butenyl 4-diphosphate reductase (dmpp), EC 1.17.1.2
   H+ + 1-hydroxy-2-methyl-2-(E)-butenyl 4-diphosphate + Nicotinamide adenine dinucleotide - reduced => Dimethylallyl diphosphate + H2O + Nicotinamide adenine dinucleotide  (cytosol)
   Genes: WP_084275566.1 or WP_084276581.1

55. Dimethylallyltranstransferase, EC 2.5.1.1
   Dimethylallyl diphosphate + Isopentenyl diphosphate => Geranyl diphosphate + Diphosphate  (cytosol)

56. Geranyltranstransferase, EC 2.5.1.10
   Geranyl diphosphate + Isopentenyl diphosphate => Farnesyl diphosphate + Diphosphate  (cytosol)

57. Octaprenyl pyrophosphate synthase, EC 2.5.1.90
   Farnesyl diphosphate + 5 Isopentenyl diphosphate => All-trans-Octaprenyl diphosphate + 5 Diphosphate  (cytosol)
   Genes: WP_084276060.1

58. 1,4-dihydroxy-2-naphthoate octaprenyltransferase, EC 2.5.1.74
   1,4-Dihydroxy-2-naphthoate + H+ + All-trans-Octaprenyl diphosphate => 2-Demethylmenaquinol 8 + CO2 + Diphosphate  (cytosol)

59. S-adenosylmethione:2-demthylmenaquinole methyltransferase (menaquinone 8), EC 2.1.1.163
   2-Demethylmenaquinol 8 + S-Adenosyl-L-methionine => S-Adenosyl-L-homocysteine + H+ + Menaquinol 8  (cytosol)
   Genes: WP_084275068.1

60. Hydroxybenzoate octaprenyltransferase, EC 2.5.1.39
   4-Hydroxybenzoate + All-trans-Octaprenyl diphosphate => 3-Octaprenyl-4-hydroxybenzoate + Diphosphate  (cytosol)
   Genes: WP_084275252.1

61. Octaprenyl-hydroxybenzoate decarboxylase, EC 4.1.1.98
   3-Octaprenyl-4-hydroxybenzoate + H+ => 2-Octaprenylphenol + CO2  (cytosol)
   Genes: WP_084276011.1

62. 2-Octaprenylphenol hydroxylase
   2-Octaprenylphenol + 0.5 O2 => 2-Octaprenyl-6-hydroxyphenol  (cytosol)
   Genes: WP_084275616.1

63. Undecaprenyl diphosphate synthase, EC 2.5.1, 2.5.1.31, 2.5.1.
   Farnesyl diphosphate + 8 Isopentenyl diphosphate => 8 Diphosphate + Undecaprenyl diphosphate  (cytosol)
   Genes: WP_084275668.1

64. Erythrose 4-phosphate dehydrogenase, EC 1.2.1.72
   D-Erythrose 4-phosphate + H2O + Nicotinamide adenine dinucleotide <=> 4-Phospho-D-erythronate + 2 H+ + Nicotinamide adenine dinucleotide - reduced  (cytosol)
   Genes: WP_084274586.1 or WP_084275913.1

65. Erythronate 4-phosphate (4per) dehydrogenase, EC 1.1.1.290
   4-Phospho-D-erythronate + Nicotinamide adenine dinucleotide <=> H+ + Nicotinamide adenine dinucleotide - reduced + 2-Oxo-3-hydroxy-4-phosphobutanoate  (cytosol)

66. GDP diphosphokinase, EC 2.7.6.5
   ATP + GDP => AMP + H+ + Guanosine 3',5'-bis(diphosphate)  (cytosol)
   Genes: WP_084275757.1

67. Guanosine-3',5'-bis(diphosphate) 3'-diphosphatase, EC 3.1.7.2
   H2O + Guanosine 3',5'-bis(diphosphate) => GDP + Diphosphate  (cytosol)

68. Glutathione oxidoreductase, EC 1.8.1.7
   Oxidized glutathione + H+ + Nicotinamide adenine dinucleotide phosphate - reduced <=> 2 Reduced glutathione + Nicotinamide adenine dinucleotide phosphate  (cytosol)

69. GTP cyclohydrolase I, EC 3.5.4.16
   GTP + H2O => 2-Amino-4-hydroxy-6-(erythro-1,2,3-trihydroxypropyl)dihydropteridine triphosphate + Formate + H+  (cytosol)
   Genes: WP_084274952.1 or WP_084275109.1

70. Dihydroneopterin triphosphate pyrophosphatase, EC 3.6.1.67
   2-Amino-4-hydroxy-6-(erythro-1,2,3-trihydroxypropyl)dihydropteridine triphosphate + H2O => Dihydroneopterin monophosphate + H+ + Diphosphate  (cytosol)
   Genes: WP_084274815.1 or WP_084275632.1

71. Dihydroneopterin monophosphate dephosphorylase, EC 3.6.1.-
   Dihydroneopterin monophosphate + H2O => Dihydroneopterin + Phosphate  (cytosol)
   Genes: WP_084274815.1 or WP_084275632.1

72. GTP diphosphokinase, EC 2.7.6.5
   ATP + GTP => AMP + Guanosine 3'-diphosphate 5'-triphosphate + H+  (cytosol)
   Genes: WP_084275757.1

73. Guanosine 3'-diphosphate 5'-triphosphate 3'-diphosphatase, EC 3.1.7.2
   Guanosine 3'-diphosphate 5'-triphosphate + H2O => GTP + Diphosphate  (cytosol)

74. 1-hydroxy-2-methyl-2-(E)-butenyl 4-diphosphate reductase (ipdp), EC 1.17.1.2
   H+ + 1-hydroxy-2-methyl-2-(E)-butenyl 4-diphosphate + Nicotinamide adenine dinucleotide - reduced => H2O + Isopentenyl diphosphate + Nicotinamide adenine dinucleotide  (cytosol)
   Genes: WP_084275566.1 or WP_084276581.1

75. 3-methyl-2-oxobutanoate hydroxymethyltransferase, EC 2.1.2.11
   3-Methyl-2-oxobutanoate + H2O + 5,10-Methylenetetrahydrofolate => 2-Dehydropantoate + 5,6,7,8-Tetrahydrofolate  (cytosol)
   Genes: WP_084275291.1

76. 2-dehydropantoate 2-reductase, EC 1.1.1.169
   2-Dehydropantoate + H+ + Nicotinamide adenine dinucleotide phosphate - reduced => Nicotinamide adenine dinucleotide phosphate + (R)-Pantoate  (cytosol)

77. NAD diphosphatase, EC 3.6.1.9
   H2O + Nicotinamide adenine dinucleotide => AMP + 2 H+ + NMN  (cytosol)
   Genes: WP_084275637.1

78. Nicotinamide-nucleotide adenylyltransferase, EC 2.7.7.18
   ATP + H+ + NMN => Nicotinamide adenine dinucleotide + Diphosphate  (cytosol)
   Genes: WP_084274587.1

79. NAD kinase, EC 2.7.1.23
   ATP + Nicotinamide adenine dinucleotide => ADP + H+ + Nicotinamide adenine dinucleotide phosphate  (cytosol)
   Genes: WP_084275770.1

80. NAD nucleosidase, EC 3.5.1.-
   H2O + Nicotinamide adenine dinucleotide => ADPribose + H+ + Nicotinamide  (cytosol)

81. Nicotinamidase, EC 3.5.1.19
   H2O + Nicotinamide => Nicotinate + Ammonium  (cytosol)
   Genes: WP_084276133.1

82. NAD synthase (nh3), EC 6.3.1.5
   ATP + Deamino-NAD+ + Ammonium => AMP + H+ + Nicotinamide adenine dinucleotide + Diphosphate  (cytosol)
   Genes: WP_084275456.1

83. Phosphomethylpyrimidine kinase, EC 2.7.4.7
   4-Amino-2-methyl-5-phosphomethylpyrimidine + ATP => 2-Methyl-4-amino-5-hydroxymethylpyrimidine diphosphate + ADP  (cytosol)

84. Ribosylnicotinamide kinase, EC 2.7.1.22
   ATP + N Ribosylnicotinamide C11H15N2O5 => ADP + H+ + NMN  (cytosol)